Mismatch repair - Pseudomonas corrugata
KEGG pathway pcg03430
Organism: Pseudomonas corrugata (Prokaryotes > Bacteria > other Gammaproteobacteria > Pseudomonas)
Genes are placed on KEGG's reference pathway by orthology. The organism may not use every step.
Only part of this genome's gene assignments is listed here.
Class: Genetic Information Processing > Replication and repair

[Genes]
- sbcB (AXG94_09320): exodeoxyribonuclease I [K01141; EC 3.1.11.1]
- AXG94_13340: aromatic ring-opening dioxygenase LigA [K01972; EC 6.5.1.2]
- AXG94_24475: DNA ligase (NAD(+)) LigA [K01972; EC 6.5.1.2]
- AXG94_21255: DNA polymerase III subunit alpha [K02337; EC 2.7.7.7]
- AXG94_15400: DNA polymerase III subunit beta [K02338; EC 2.7.7.7]
- AXG94_09820: DNA polymerase III subunit chi [K02339; EC 2.7.7.7]
- AXG94_11605: DNA polymerase III subunit delta [K02340; EC 2.7.7.7]
- AXG94_07105: DNA polymerase III subunit delta' [K02341; EC 2.7.7.7]
- AXG94_04030: DNA polymerase III subunit epsilon [K02342; EC 2.7.7.7]
- AXG94_11460: DNA polymerase III subunit epsilon [K02342; EC 2.7.7.7]
- AXG94_12950: DNA polymerase III subunit epsilon [K02342; EC 2.7.7.7]
- AXG94_24510: hypothetical protein [K02343; EC 2.7.7.7]
- AXG94_12240: single-stranded DNA-binding protein [K03111]
- AXG94_21350: DNA mismatch repair protein MutS [K03555]
- mutL (AXG94_17915): DNA mismatch repair protein MutL [K03572]
- AXG94_20645: exodeoxyribonuclease VII large subunit [K03601; EC 3.1.11.6]
- AXG94_12070: exodeoxyribonuclease VII small subunit [K03602; EC 3.1.11.6]
- uvrD (AXG94_15090): DNA helicase II [K03657; EC 5.6.2.4]
- AXG94_20895: single-stranded-DNA-specific exonuclease RecJ [K07462; EC 3.1.-.-]
